Pyrroloquinoline quinone biosynthesis in Gemmobacter caeni

Class: Cofactor biosynthesis. Proteins placed by automatic annotation (unreviewed entries).

Member: pyrroloquinoline-quinone synthase (EC 1.3.3.11). Genes: pqqC (C8N34_10712, A0A2T6AZZ9)
  6-(2-amino-2-carboxyethyl)-7,8-dioxo-1,2,3,4,7,8-hexahydroquinoline-2,4-dicarboxylate + 3 O2 = pyrroloquinoline quinone + 2 H2O2 + 2 H2O + H(+) [RHEA:10692]
Member: PqqA peptide cyclase (EC 1.21.98.4). Genes: pqqE (C8N34_10710, A0A2T6B036)
  [PQQ precursor protein] + S-adenosyl-L-methionine = E-Y cross-linked-[PQQ precursor protein] + 5'-deoxyadenosine + L-methionine + H(+) [RHEA:56836]
Other members. Genes: C8N34_10711 (A0A2T6AZW6), pqqB (C8N34_10713, A0A2T6AZX8), pqqA (C8N34_10714, A0A2T6AZZ0)
